Pyridoxine 5'-phosphate biosynthesis in Paraburkholderia humisilvae

Class: Cofactor biosynthesis. Proteins placed by automatic annotation (unreviewed entries).

Sub-pathway: pyridoxine 5'-phosphate from D-erythrose 4-phosphate
Step 3 of 5: phosphoserine transaminase (EC 2.6.1.52). Genes: serC_2 (LMG29542_05199, A0A6J5EIJ8)
  O-phospho-L-serine + 2-oxoglutarate = 3-phosphooxypyruvate + L-glutamate [RHEA:14329]
  4-(phosphooxy)-L-threonine + 2-oxoglutarate = (R)-3-hydroxy-2-oxo-4-phosphooxybutanoate + L-glutamate [RHEA:16573]
Step 3 of 5: phosphoserine transaminase (EC 2.6.1.52). Genes: serC_1 (LMG29542_03158, A0A6J5DX48)
  4-(phosphooxy)-L-threonine + 2-oxoglutarate = (R)-3-hydroxy-2-oxo-4-phosphooxybutanoate + L-glutamate [RHEA:16573]
  O-phospho-L-serine + 2-oxoglutarate = 3-phosphooxypyruvate + L-glutamate [RHEA:14329]
Step 4 of 5: 4-hydroxythreonine-4-phosphate dehydrogenase (EC 1.1.1.262). Genes: pdxA (LMG29542_03200, A0A6J5DY95)
  4-(phosphooxy)-L-threonine + NAD(+) = 3-amino-2-oxopropyl phosphate + CO2 + NADH [RHEA:32275]
Step 5 of 5: pyridoxine 5'-phosphate synthase (EC 2.6.99.2). Genes: pdxJ (LMG29542_02034, A0A6J5DHU3)
  3-amino-2-oxopropyl phosphate + 1-deoxy-D-xylulose 5-phosphate = pyridoxine 5'-phosphate + phosphate + 2 H2O + H(+) [RHEA:15265]
